Terpenoid backbone biosynthesis - Stenotrophomonas rhizophila
KEGG pathway srh00900
Organism: Stenotrophomonas rhizophila (Prokaryotes > Bacteria > other Gammaproteobacteria > Stenotrophomonas)
The steps and any description are KEGG's general ones. This genome's genes are matched to them by orthology.
Class: Metabolism > Metabolism of terpenoids and polyketides

C5 isoprenoid biosynthesis, non-mevalonate pathway (module M00096, partly present)
1) D-Glyceraldehyde 3-phosphate + Pyruvate <=> 1-Deoxy-D-xylulose 5-phosphate. Pyruvate + D-Glyceraldehyde 3-phosphate <=> 1-Deoxy-D-xylulose 5-phosphate + CO2 (R05636, EC 2.2.1.7). Catalysed by 1-deoxy-D-xylulose-5-phosphate synthase: BAY15_2522.
2) 1-Deoxy-D-xylulose 5-phosphate => 2-C-Methyl-D-erythritol 4-phosphate. 2-C-Methyl-D-erythritol 4-phosphate + NADP+ <=> 1-Deoxy-D-xylulose 5-phosphate + NADPH + H+ (R05688, EC 1.1.1.267). Catalysed by 1-deoxy-D-xylulose-5-phosphate reductoisomerase: BAY15_1379.
3) 2-C-Methyl-D-erythritol 4-phosphate => 4-(Cytidine 5'-diphospho)-2-C-methyl-D-erythritol. 2-C-Methyl-D-erythritol 4-phosphate + CTP <=> 4-(Cytidine 5'-diphospho)-2-C-methyl-D-erythritol + Diphosphate (R05633, EC 2.7.7.60). Catalysed by 2-C-methyl-D-erythritol 4-phosphate cytidylyltransferase: BAY15_1539.
4) 4-(Cytidine 5'-diphospho)-2-C-methyl-D-erythritol => 2-Phospho-4-(cytidine 5'-diphospho)-2-C-methyl-D-erythritol. 4-(Cytidine 5'-diphospho)-2-C-methyl-D-erythritol + ATP <=> 2-Phospho-4-(cytidine 5'-diphospho)-2-C-methyl-D-erythritol + ADP (R05634, EC 2.7.1.148). Catalysed by 4-diphosphocytidyl-2-C-methyl-D-erythritol kinase: BAY15_0905.
5) 2-Phospho-4-(cytidine 5'-diphospho)-2-C-methyl-D-erythritol => 2-C-Methyl-D-erythritol 2,4-cyclodiphosphate. 2-Phospho-4-(cytidine 5'-diphospho)-2-C-methyl-D-erythritol <=> 2-C-Methyl-D-erythritol 2,4-cyclodiphosphate + CMP (R05637, EC 4.6.1.12). Catalysed by 2-C-methyl-D-erythritol 2,4-cyclodiphosphate synthase: BAY15_1540.
6) 2-C-Methyl-D-erythritol 2,4-cyclodiphosphate => 1-Hydroxy-2-methyl-2-butenyl 4-diphosphate. 2-C-Methyl-D-erythritol 2,4-cyclodiphosphate + 2 Reduced ferredoxin <=> 1-Hydroxy-2-methyl-2-butenyl 4-diphosphate + H2O + 2 Oxidized ferredoxin (R08689, EC 1.17.7.1). Catalysed by (E)-4-hydroxy-3-methylbut-2-enyl-diphosphate synthase: BAY15_1587. Alternatively: 1-Hydroxy-2-methyl-2-butenyl 4-diphosphate + H2O + Oxidized flavodoxin <=> 2-C-Methyl-D-erythritol 2,4-cyclodiphosphate + Reduced flavodoxin (R10859, EC 1.17.7.3). Catalysed by (E)-4-hydroxy-3-methylbut-2-enyl-diphosphate synthase: BAY15_1587.
7) 1-Hydroxy-2-methyl-2-butenyl 4-diphosphate => Isopentenyl diphosphate. 1-Hydroxy-2-methyl-2-butenyl 4-diphosphate + 2 Reduced ferredoxin + 2 H+ <=> Isopentenyl diphosphate + 2 Oxidized ferredoxin + H2O (R05884, EC 1.17.7.4). Catalysed by 4-hydroxy-3-methylbut-2-en-1-yl diphosphate reductase: BAY15_1269.
8) Isopentenyl diphosphate <=> Dimethylallyl diphosphate. Reaction R01123. No gene is listed for this step.

C10-C20 isoprenoid biosynthesis, bacteria (module M00364, partly present)
1) Dimethylallyl diphosphate + Isopentenyl diphosphate => Geranyl diphosphate. Dimethylallyl diphosphate + Isopentenyl diphosphate <=> Diphosphate + Geranyl diphosphate (R01658, EC 2.5.1.1). Catalysed by farnesyl diphosphate synthase: BAY15_2641.
2) Geranyl diphosphate + Isopentenyl diphosphate => trans,trans-Farnesyl diphosphate. Geranyl diphosphate + Isopentenyl diphosphate <=> Diphosphate + trans,trans-Farnesyl diphosphate (R02003, EC 2.5.1.10). Catalysed by farnesyl diphosphate synthase: BAY15_2641.
3) trans,trans-Farnesyl diphosphate + Isopentenyl diphosphate => Geranylgeranyl diphosphate. Reaction R02061. No gene is listed for this step.

Further reactions
Acetyl-CoA <=> Acetoacetyl-CoA. 2 Acetyl-CoA <=> CoA + Acetoacetyl-CoA (R00238, EC 2.3.1.9). Catalysed by acetyl-CoA C-acetyltransferase: BAY15_0257, BAY15_2716.
1-Hydroxy-2-methyl-2-butenyl 4-diphosphate => Dimethylallyl diphosphate. Dimethylallyl diphosphate + 2 Oxidized ferredoxin + H2O <=> 1-Hydroxy-2-methyl-2-butenyl 4-diphosphate + 2 Reduced ferredoxin + 2 H+ (R08210, EC 1.17.7.4). Catalysed by 4-hydroxy-3-methylbut-2-en-1-yl diphosphate reductase: BAY15_1269.
trans,trans-Farnesyl diphosphate => di-trans,poly-cis-Undecaprenyl diphosphate. trans,trans-Farnesyl diphosphate + 8 Isopentenyl diphosphate <=> di-trans,poly-cis-Undecaprenyl diphosphate + 8 Diphosphate (R06447, EC 2.5.1.31). Catalysed by undecaprenyl diphosphate synthase: BAY15_1381.
trans,trans-Farnesyl diphosphate => all-trans-Octaprenyl diphosphate. trans,trans-Farnesyl diphosphate + 5 Isopentenyl diphosphate <=> all-trans-Octaprenyl diphosphate + 5 Diphosphate (R09248, EC 2.5.1.90). Catalysed by octaprenyl-diphosphate synthase: BAY15_1167.
